Clusters of the STRING functional association network
Organism: Nicotiana tabacum
Each line gives the genes, then the name.

LOC107760154, LOC107799389, LOC107813281, LOC107823520, LOC107824572 -> Phosphatidylethanolamine-binding, conserved site, and Pattern recognition receptor signaling pathway
LOC107770830, LOC107778585, LOC107788554, LOC107789273, LOC107804996, LOC107811444 -> Terpenoid transport, and Phosphatidylethanolamine-binding, conserved site
LOC107794928, LOC107805161, LOC107817451, LOC107830951, Q5KTN4_TOBAC -> Vesicle-fusing ATPase, and Histone deacetylase
LOC107765797, LOC107781513, LOC107793894, LOC107794778, LOC107801153, LOC107805461, LOC107812807, LOC107815943, LOC107822055, LOC107829791, LOC107832704, 1433E_TOBAC, 1433C_TOBAC, Q5KTN5_TOBAC, Q75ZD3_TOBAC, Q75ZD4_TOBAC, Q75ZD9_TOBAC, Q75ZE0_TOBAC, D5, SUVH1, LOC107817861 -> 14-3-3 protein, conserved site, and Phosphatidylethanolamine binding
LOC107765797, LOC107781513, LOC107815943, LOC107829791, 1433E_TOBAC, 1433C_TOBAC, Q5KTN5_TOBAC, Q75ZD9_TOBAC, Q75ZE0_TOBAC, D5 -> 14-3-3 protein, conserved site, and Syncytium formation
LOC107815943, LOC107829791, 1433E_TOBAC, Q75ZD9_TOBAC, Q75ZE0_TOBAC -> Syncytium formation, and 14-3-3 protein, conserved site
LOC107765797, LOC107781513, 1433C_TOBAC, Q5KTN5_TOBAC, D5 -> P-type ATPase, subfamily IIIA, and 14-3-3 protein, conserved site
LOC107801153, LOC107805461, LOC107812807, LOC107832704, LOC107817861 -> Phosphatidylethanolamine binding, and Plant bZIP transcription factors
LOC107766940, LOC107772127, LOC107814687, LOC107824434, ARF -> Mixed, incl. ADP-ribosylation factor 1-5, and Plant bZIP transcription factors
LOC107776056, LOC107780437, LOC107785296, LOC107790283, LOC107799732, LOC107809211, LOC107809658, LOC107819058, LOC107820152, LOC107823215, LOC107825606 -> Mixed, incl. WUSCHEL-related homeobox 8/9-like, and ASC domain superfamily
LOC107776056, LOC107809658, LOC107820152, LOC107823215, LOC107825606 -> ASC domain superfamily, and Positive regulation of seed germination
LOC107785296, LOC107790283, LOC107799732, LOC107809211, LOC107819058 -> WUSCHEL-related homeobox 8/9-like, and Inositol tetrakisphosphate phosphatase activity
LOC107763144, LOC107766844, LOC107767305, LOC107772329, LOC107782800, LOC107786353, LOC107791275, LOC107791523, LOC107792231, LOC107796147, LOC107798395, LOC107805430, LOC107806997, LOC107808702, LOC107809447, LOC107811220, LOC107824980, LOC107831522 -> Mixed, incl. GDP binding, and ZC3H15/TMA46 family, C-terminal
LOC107763144, LOC107767305, LOC107782800, LOC107786353, LOC107791275, LOC107791523, LOC107796147, LOC107824980 -> GTP binding protein, second domain, and GIR2-like
LOC107762208, LOC107762431, LOC107762393, LOC107766675, LOC107767952, LOC107768903, LOC107771277, LOC107772515, LOC107776126, LOC107776284, LOC107778804, LOC107779751, LOC107786688, LOC107789200, LOC107790609, LOC107790599, LOC107791575, LOC107794359, LOC107794703, LOC107795883, LOC107797329, LOC107798142, LOC107798753, LOC107798880, LOC107800351, LOC107801124, LOC107802038, LOC107805217, LOC107807180, LOC107807265, LOC107810697, LOC107813010, LOC107813990, LOC107817221, LOC107818226, LOC107819519, LOC107821840, LOC107822799, LOC107824385, LOC107824702, LOC107825731, LOC107825764, LOC107829684, LOC107830062, LOC107830817, CP8 -> Mixed, incl. CND41-like, and Solute-binding protein family 3/N-terminal domain of MltF
LOC107762393, LOC107768903, LOC107776284, LOC107786688, LOC107790609, LOC107790599, LOC107794359, LOC107794703, LOC107797329, LOC107801124, LOC107802038, LOC107807180, LOC107807265, LOC107810697, LOC107813010, LOC107813990, LOC107818226, LOC107819519, LOC107821840, LOC107822799, LOC107824385, LOC107824702, LOC107825731, LOC107829684, LOC107830062 -> Mixed, incl. Solute-binding protein family 3/N-terminal domain of MltF, and Regulation of nitric oxide metabolic process
LOC107794359, LOC107794703, LOC107801124, LOC107802038, LOC107807180, LOC107807265, LOC107813010, LOC107818226, LOC107819519, LOC107822799, LOC107824702, LOC107825731, LOC107830062 -> Mixed, incl. Eukaryotic aspartyl protease, and Plant self-incompatibility protein S1
LOC107802038, LOC107813010, LOC107818226, LOC107822799, LOC107825731, LOC107830062 -> Aspartyl protease, and Lignin biosynthetic process
LOC107794359, LOC107801124, LOC107807180, LOC107807265, LOC107824702 -> Eukaryotic aspartyl protease, and Plant self-incompatibility protein S1
LOC107762393, LOC107776284, LOC107790609, LOC107821840, LOC107824385 -> Regulation of nitric oxide metabolic process, and Ligand-gated ion channel
LOC107762208, LOC107762431, LOC107766675, LOC107767952, LOC107771277, LOC107772515, LOC107776126, LOC107778804, LOC107779751, LOC107789200, LOC107791575, LOC107795883, LOC107798142, LOC107798753, LOC107798880, LOC107800351, LOC107805217, LOC107817221, LOC107825764, LOC107830817, CP8 -> Mixed, incl. CND41-like, and Acquisition of seed longevity
LOC107771277, LOC107772515, LOC107779751, LOC107791575, LOC107795883, LOC107798142, LOC107798753, LOC107798880, LOC107805217, LOC107830817 -> CND41-like, and Acquisition of seed longevity
LOC107772515, LOC107798142, LOC107798753, LOC107798880, LOC107805217 -> CND41-like, and Rapid ALkalinization Factor
LOC107762208, LOC107767952, LOC107776126, LOC107817221, CP8 -> Cathepsin propeptide inhibitor domain (I29), and Aspartic peptidase, active site
LOC107760260, LOC107768898, LOC107778231, LOC107781509, LOC107792814, LOC107793662, LOC107799724, LOC107814123, LOC107814840, LOC107823097, LOC107826537 -> Mixed, incl. CND41-like, and Eukaryotic aspartyl protease
LOC107760260, LOC107768898, LOC107792814, LOC107799724, LOC107814840, LOC107823097 -> CND41-like, and PTR2 family proton/oligopeptide symporter, conserved site
LOC107778231, LOC107781509, LOC107793662, LOC107814123, LOC107826537 -> Mixed, incl. Eukaryotic aspartyl protease, and CND41-like
LOC107759858, LOC107767345, LOC107769298, LOC107769816, LOC107771370, LOC107774626, LOC107779667, LOC107780818, LOC107786104, LOC107788655, LOC107794210, LOC107796655, LOC107803981, LOC107804513, LOC107805163, LOC107806560, LOC107806788, LOC107809339, LOC107811209, LOC107811501, LOC107812606, LOC107813434, LOC107816616, LOC107816888, LOC107820422, LOC107821077, LOC107821378, LOC107823053, LOC107827268, LOC107827546, LOC107828466, LOC107830963, LOC107831510, LOC107832200, CRE1 -> Histidine-containing phosphotransfer protein 1-5/Phosphorelay intermediate protein YPD1, and Signal transduction histidine kinase-related protein, C-terminal
LOC107767345, LOC107769298, LOC107769816, LOC107779667, LOC107786104, LOC107788655, LOC107794210, LOC107796655, LOC107803981, LOC107804513, LOC107805163, LOC107806560, LOC107806788, LOC107809339, LOC107811209, LOC107812606, LOC107813434, LOC107816888, LOC107820422, LOC107821077, LOC107821378, LOC107831510, LOC107832200, CRE1 -> Histidine-containing phosphotransfer protein 1-5/Phosphorelay intermediate protein YPD1, and CHASE domain
LOC107769816, LOC107779667, LOC107786104, LOC107794210, LOC107803981, LOC107804513, LOC107806560, LOC107806788, LOC107809339, LOC107811209, LOC107812606, LOC107813434, LOC107816888, LOC107820422, LOC107821077, LOC107821378, LOC107832200, CRE1 -> CHASE domain, and Histidine-containing phosphotransfer protein 1-5/Phosphorelay intermediate protein YPD1
LOC107769816, LOC107786104, LOC107803981, LOC107804513, LOC107806560, LOC107811209, LOC107812606, LOC107821077, LOC107821378, LOC107832200, CRE1 -> This domain is found in the extracellular portion of receptor-like proteins - such as serine/threonine kinases and adenylyl cyclases PUBMED:11590000, PUBMED:11590001. Predicted to be a ligand binding domain PUBMED:11590000., and Hpt domain
LOC107769816, LOC107803981, LOC107812606, LOC107821077, LOC107821378 -> This domain is found in the extracellular portion of receptor-like proteins - such as serine/threonine kinases and adenylyl cyclases PUBMED:11590000, PUBMED:11590001. Predicted to be a ligand binding domain PUBMED:11590000., and Hpt domain
LOC107794210, LOC107806788, LOC107809339, LOC107813434, LOC107816888 -> Response regulator B-type, plant, and Histidine-containing phosphotransfer protein 1-5/Phosphorelay intermediate protein YPD1
LOC107767345, LOC107769298, LOC107796655, LOC107805163, LOC107831510 -> Signal transduction histidine kinase, phosphotransfer (Hpt) domain, and Signal transduction histidine kinase-related protein, C-terminal
LOC107798395, LOC107805430, LOC107806997, LOC107808702, LOC107811220, LOC107831522 -> Response to amino acid starvation, and ABC-transporter extension domain
LOC107771370, LOC107774626, LOC107780818, LOC107816616, LOC107827268, LOC107828466, LOC107830963 -> Mixed, incl. Ethylene receptor activity, and Phosphorelay response regulator activity
LOC107759355, LOC107759663, LOC107760225, LOC107760719, LOC107761713, LOC107763063, LOC107767131, LOC107773870, LOC107776232, LOC107778403, LOC107778970, LOC107779190, LOC107780966, LOC107785120, LOC107785993, LOC107790374, LOC107791767, LOC107796183, LOC107799509, LOC107808654, LOC107810780, LOC107813455, LOC107814654, LOC107816791, LOC107818076, LOC107819414, LOC107819565, LOC107822704, LOC107824400, LOC107826896, LOC107831598, LOC107831604, ERS -> Mixed, incl. Ethylene receptor activity, and Protein of unknown function (DUF778)
LOC107759663, LOC107760225, LOC107776232, LOC107779190, LOC107785993, LOC107790374, LOC107799509, LOC107808654, LOC107810780, LOC107819414, LOC107819565, LOC107822704, LOC107824400, LOC107826896, LOC107831598, LOC107831604, ERS -> Ethylene receptor activity, and Protein of unknown function (DUF778)
LOC107759663, LOC107779190, LOC107785993, LOC107790374, LOC107808654, LOC107810780, LOC107819565, LOC107822704, LOC107826896, LOC107831604, ERS -> Ethylene receptor activity, and Protein of unknown function (DUF778)
LOC107810780, LOC107819565, LOC107822704, LOC107826896, LOC107831604, ERS -> Protein of unknown function (DUF778), and Ethylene receptor activity
